Cornified envelope formation - Balearica regulorum gibbericeps (East African grey crowned-crane)
KEGG pathway breg04382
Organism: Balearica regulorum gibbericeps (East African grey crowned-crane) (Eukaryotes > Animals > Birds > other Neoaves)
The steps and any description are KEGG's general ones. This genome's genes are matched to them by orthology.
Only part of this genome's gene assignments is listed here.
Class: Organismal Systems > Development and regeneration

Interactions and regulation (reference wiring, genes placed by orthology):
* Key: -> activation, -| inhibition, => induced expression, =| repressed expression, --- binding, -+- dissociation, ..> indirect effect, -/- lost interaction, ... state change.
* Ultra-long-chain omega-hydroxy fatty acid --- DSG2/DSG4

Genes:
* SPTLC2 (104629194): serine palmitoyltransferase 2 [K00654; EC 2.3.1.50]
* SPTLC1 (104630231): serine palmitoyltransferase 1 [K00654; EC 2.3.1.50]
* SPTLC3 (104640376): serine palmitoyltransferase 3 [K00654; EC 2.3.1.50]
* UGCG (104634497): ceramide glucosyltransferase [K00720; EC 2.4.1.80]
* CAPN1 (104640836): calpain-1 catalytic subunit-like [K01367; EC 3.4.22.52]
* CAPN11 (104641952): calpain-1 catalytic subunit [K01367; EC 3.4.22.52]
* BLMH (104629909): bleomycin hydrolase [K01372; EC 3.4.22.40]
* PADI1 (104635300): LOW QUALITY PROTEIN: protein-arginine deiminase type-1 [K01481; EC 3.5.3.15]
* PADI2 (104635308): protein-arginine deiminase type-2 [K01481; EC 3.5.3.15]
* 104635318: LOW QUALITY PROTEIN: protein-arginine deiminase type-3-like [K01481; EC 3.5.3.15]
* HAL (104637049): histidine ammonia-lyase [K01745; EC 4.3.1.3]
* PPP2R2A (104634212): serine/threonine-protein phosphatase 2A regulatory subunit B [K04354]
* PPP2R2C (104639964): serine/threonine-protein phosphatase 2A regulatory subunit B [K04354]
* PPP2R2D (104642659): serine/threonine-protein phosphatase 2A regulatory subunit B [K04354]
* PPP2CB (104630593): serine/threonine-protein phosphatase 2A catalytic subunit beta isoform [K04382; EC 3.1.3.16]
* PPP2CA (104639658): serine/threonine-protein phosphatase 2A catalytic subunit alpha isoform-like [K04382; EC 3.1.3.16]
* KDSR (104638436): 3-ketodihydrosphingosine reductase [K04708; EC 1.1.1.102]
* TGM5 (104629937): protein-glutamine gamma-glutamyltransferase 5 [K05620; EC 2.3.2.13]
* 104643292: protein-glutamine gamma-glutamyltransferase 5-like [K05622; EC 2.3.2.13]
* ABCA12 (104634791): ATP-binding cassette, subfamily A (ABC1), member 12 [K05646]
* TJP1 (104637734): tight junction protein ZO-1 [K05701]
* CLDN11 (104632316): claudin-11 [K06087]
* CLDN18 (104635158): claudin-18 isoform X1 [K06087]
* 104637133: putative claudin-24 [K06087]
* 104638674: claudin-3-like [K06087]
* CLDN19 (104640472): claudin-19 [K06087]
* COL4A6 (104632090): collagen type IV alpha [K06237]
* COL4A1 (104632597): collagen type IV alpha [K06237]
* COL4A5 (104635579): collagen type IV alpha [K06237]
* COL4A4 (104638621): collagen type IV alpha [K06237]
* COL4A2 (104639387): collagen type IV alpha [K06237]
* LAMA3 (104637150): laminin, alpha 3/5 [K06240]
* LAMA5 (104641775): laminin, alpha 3/5 [K06240]
* LAMC2 (104641471): laminin, gamma 2 [K06246]
* ITGA6 (104637631): integrin alpha-6 [K06485]
* ITGB4 (104629719): LOW QUALITY PROTEIN: integrin beta-4 [K06525]
* DSG2 (104640005): desmoglein 2 [K07597]
* DSG4 (104632547): desmoglein 4 [K07599]
* COL17A1 (104633367): collagen type XVII alpha [K07603]
* 104632455: keratin, type I cytoskeletal 19-like isoform X1 [K07604]
* 104632457: keratin, type I cytoskeletal 42-like [K07604]
* KRT10 (104634475): keratin, type I cytoskeletal 10 [K07604]
* ST14 (104638082): suppressor of tumorigenicity 14 protein [K08670; EC 3.4.21.109]
* SLC27A4 (104630180): solute carrier family 27 (fatty acid transporter), member 1/4 [K08745; EC 6.2.1.-]
* SLC27A1 (104637020): solute carrier family 27 (fatty acid transporter), member 1/4 [K08745; EC 6.2.1.-]
* ELOVL1 (104643843): elongation of very long chain fatty acids protein 1 isoform X1 [K10247; EC 2.3.1.199]
* 104632214: elongation of very long chain fatty acids protein 4-like [K10249; EC 2.3.1.199]
* ELOVL4 (104643549): elongation of very long chain fatty acids protein 4 [K10249; EC 2.3.1.199]
* DSP (104642123): desmoplakin [K10381]
* EVPL (104640904): envoplakin [K10383]
* PPL (104641091): periplakin [K10386]
* PKP1 (104640592): plakophilin 1 [K10387]
* PPP2R3C (104629715): serine/threonine-protein phosphatase 2A regulatory subunit B'' [K11583]
* PPP2R3A (104635958): serine/threonine-protein phosphatase 2A regulatory subunit B'' [K11583]
* PPP2R3B (104643130): serine/threonine-protein phosphatase 2A regulatory subunit B'' [K11583]
* PPP2R5C (104632666): serine/threonine-protein phosphatase 2A regulatory subunit B' [K11584]
* PPP2R5A (104636673): serine/threonine-protein phosphatase 2A regulatory subunit B' [K11584]
* PPP2R5E (104637510): serine/threonine-protein phosphatase 2A regulatory subunit B' [K11584]
* PPP2R5D (104638600): serine/threonine-protein phosphatase 2A regulatory subunit B' [K11584]
* PKP2 (104632196): plakophilin 2 [K12642]
* ABHD5 (104640935): 1-acylglycerol-3-phosphate O-acyltransferase ABHD5 [K13699; EC 2.3.1.51]
* 104640222: patatin-like phospholipase domain-containing protein 1 [K16813; EC 2.3.1.296]
* PNPLA1 (104640223): patatin-like phospholipase domain-containing protein 1 [K16813; EC 2.3.1.296]
* GBA2 (104636551): non-lysosomal glucosylceramidase [K17108; EC 3.2.1.45]
* 104632358: trichohyalin [K18626]
* 104642555: protein S100-A9 [K21128]
* S100A11 (104629529): protein S100-A11/13 [K23765]
* S100A13 (104630808): protein S100-A11/13 [K23765]
* CERS3 (104630611): LOW QUALITY PROTEIN: ceramide synthase 3 [K24622; EC 2.3.1.297, 2.3.1.298]
* KAZN (104643866): kazrin [K28344]
* PKP3 (104639419): plakophilin 3 [K28841]
